# Pseudoalteromonas espejiana ER3

Carbohydrate-active enzymes of this genome, by CAZy family (locus or protein name [GenBank protein]).
Taxonomy ID: 28107
Lineage: cellular organisms; Bacteria; Pseudomonadati; Pseudomonadota; Gammaproteobacteria; Alteromonadales; Pseudoalteromonadaceae; Pseudoalteromonas
Glycoside Hydrolases (GH) in 20 proteins; GlycosylTransferases (GT) in 25 proteins; Polysaccharide Lyases (PL) in 1 proteins; Carbohydrate Esterases (CE) in 1 proteins; Carbohydrate-Binding Modules (CBM) in 5 proteins

GH3
  ACOBV8_01080 [XQF90389.1]
GH8
  ACOBV8_03245 (BcsZ) [XQF90576.1]
GH13
  ACOBV8_16460 [XQF90070.1]
  ACOBV8_20060 (fragment) [XQF91755.1]
  ACOBV8_16465 [XQF90071.1]
  ACOBV8_11660 [XQF89552.1]
  ACOBV8_19585 (fragment) [XQF91696.1]
GH15
  ACOBV8_16475 [XQF90072.1]
GH16
  ACOBV8_16030 (fragment) [XQF90031.1]
  ACOBV8_16025 (fragment) [XQF90030.1]
GH16+CBM96+GH16
  ACOBV8_16600 [XQF90088.1]
GH23
  ACOBV8_12625 (MltF) [XQF89656.1]
GH31
  ACOBV8_08705 [XQF91215.1]
GH37
  ACOBV8_21700 (fragment) [XQF91492.1]
GH63
  ACOBV8_10890 [XQF89463.1]
GH103
  ACOBV8_19060 (fragment) [XQF91794.1]
GH166
  ACOBV8_04005 [XQF90647.1]
GH186
  ACOBV8_08935 [XQF89265.1]
GHnc
  ACOBV8_02680 [XQF90531.1]
GT1
  ACOBV8_06100 (PssD) [XQF90914.1]
GT2
  ACOBV8_19860 (fragment) [XQF91729.1]
  ACOBV8_05825 (fragment) [XQF90869.1]
  ACOBV8_05830 (fragment) [XQF90870.1]
  ACOBV8_05840 (fragment) [XQF91263.1]
  ACOBV8_05835 (fragment) [XQF90871.1]
  ACOBV8_06075 (fragment) [XQF90911.1]
  ACOBV8_00800 [XQF90363.1]
  ACOBV8_06125 [XQF90919.1]
  ACOBV8_16040 (fragment) [XQF90032.1]
  ACOBV8_16005 (fragment) [XQF90027.1]
  ACOBV8_16020 (fragment) [XQF90029.1]
  ACOBV8_16050 (fragment) [XQF90034.1]
  ACOBV8_19855 (fragment) [XQF91728.1]
GT4
  ACOBV8_06000 [XQF90901.1]
  ACOBV8_06090 (fragment) [XQF90913.1]
  ACOBV8_06135 (fragment) [XQF90921.1]
  ACOBV8_12680 [XQF89661.1]
  ACOBV8_06140 (fragment) [XQF90922.1]
GT5
  ACOBV8_19540 (fragment) [XQF91692.1]
GT19
  ACOBV8_02650 (LpxB) [XQF90527.1]
GT25
  ACOBV8_19255 (fragment) [XQF91667.1]
GT28
  ACOBV8_05380 (MurG) [XQF90822.1]
GT35
  ACOBV8_19570 (fragment) [XQF91694.1]
GT119
  ACOBV8_14375 (RodA) [XQF89855.1]
PL7
  ACOBV8_04800 [XQF90742.1]
CE11
  ACOBV8_05350 (LpxC) [XQF90820.1]
CBM41+CBM48+GH13
  ACOBV8_09540 [XQF89325.1]
CBM73
  ACOBV8_08845 [XQF91281.1]
CBMnc
  ACOBV8_19610 [XQF91700.1]